A KEGG organism pathway
Organism: Sphingopyxis indica (Prokaryotes > Bacteria > Alphaproteobacteria > Sphingopyxis)
Projected from a reference pathway through KEGG orthologs, so not all of it need apply to this organism.
Only part of this genome's gene assignments is listed here.

Reactions:
  L-Selenocysteine => L-Alanine + Hydrogen selenide. L-Selenocysteine + Reduced acceptor <=> Hydrogen selenide + L-Alanine + Acceptor (R03599, EC 4.4.1.16). Catalysed by cysteine desulfurase / selenocysteine lyase: KNJ79_13030.
  Selenate => Adenylyl selenate. ATP + Selenate <=> Diphosphate + Adenylyl selenate (R04929, EC 2.7.7.4). Catalysed by bifunctional enzyme CysN/CysC: cysN (KNJ79_10030); sulfate adenylyltransferase subunit 2: cysD (KNJ79_10025).
  L-Selenocystathionine => Selenohomocysteine. L-Selenocystathionine + H2O <=> Selenohomocysteine + Ammonia + Pyruvate (R04941, EC 4.4.1.13). Catalysed by cysteine-S-conjugate beta-lyase: metC (KNJ79_00710), metC (KNJ79_02530).
  Selenohomocysteine => L-Selenomethionine. Selenohomocysteine + 5-Methyltetrahydropteroyltri-L-glutamate <=> L-Selenomethionine + Tetrahydropteroyltri-L-glutamate (R09365, EC 2.1.1.13, 2.1.1.14). Catalysed by 5-methyltetrahydrofolate--homocysteine methyltransferase: KNJ79_04005, metH (KNJ79_04015); 5-methyltetrahydropteroyltriglutamate--homocysteine methyltransferase: metE (KNJ79_05625), KNJ79_08515.
  L-Selenomethionine => Methaneselenol. L-Selenomethionine + H2O <=> Methaneselenol + Ammonia + 2-Oxobutanoate (R04770, EC 4.4.1.11). Catalysed by methionine-gamma-lyase: KNJ79_13425.
  L-Selenomethionine => Selenomethionyl-tRNA(Met). ATP + L-Selenomethionine + tRNA(Met) <=> AMP + Diphosphate + Selenomethionyl-tRNA(Met) (R04773, EC 6.1.1.10). Catalysed by methionyl-tRNA synthetase: metG (KNJ79_10920).
  Selenite => Hydrogen selenide. Hydrogen selenide + 3 NADP+ + 3 H2O <=> Selenite + 3 NADPH + 5 H+ (R03596, EC 1.8.1.9). Catalysed by thioredoxin reductase (NADPH): trxB (KNJ79_05930), KNJ79_08300.
  Methylselenic acid => Methaneselenol. 2 NADPH + 2 H+ + Methylselenic acid <=> 2 NADP+ + 2 H2O + Methaneselenol (R09372, EC 1.8.1.9). Catalysed by thioredoxin reductase (NADPH): trxB, KNJ79_08300.

The pathway described above: Selenocompound metabolism - Sphingopyxis indica
KEGG pathway sina00450
Class: Metabolism > Metabolism of other amino acids
